Transport in Mycoplasma ovipneumoniae NM2010
Subsystem of EMBL GEMs Mycoplasma ovipneumoniae NM2010, a genome-scale metabolic model of Mycoplasma ovipneumoniae NM2010. It holds 55 reactions and 10 genes.
The model file names no subsystems; reactions are grouped by the subsystem or pathway that their identifiers have in BiGG, VMH, KEGG or MetaCyc, so a group may be only a fragment of its pathway.

1. 4 aminobenzoate extracellular to cytosol
   4-Aminobenzoate [extracellular space] <-> 4-Aminobenzoate [cytosol]

2. Adenosine transport in via proton symport
   Adenosine [extracellular space] + H+ [extracellular space] -> Adenosine [cytosol] + H+ [cytosol]

3. AMP transport inout via proton symport
   AMP [extracellular space] + H+ [extracellular space] <-> AMP [cytosol] + H+ [cytosol]

4. L asparagine reversible transport via proton symport
   L-Asparagine [extracellular space] + H+ [extracellular space] <-> L-Asparagine [cytosol] + H+ [cytosol]

5. L aspartate reversible transport via proton symport
   L-Aspartate [extracellular space] + H+ [extracellular space] <-> L-Aspartate [cytosol] + H+ [cytosol]

6. Calcium efflux  via ABC system, EC 3.6.3, 3.6.3.8
   ATP [cytosol] + Calcium [cytosol] + H2O [cytosol] -> ADP [cytosol] + H+ [cytosol] + Phosphate [cytosol] + Calcium [extracellular space]
   Genes: WP_044286197.1

7. Oligo-cellulose (6) transport via ABC system
   ATP [cytosol] + H2O [cytosol] + Cellulose (n=6 repeating units) [extracellular space] -> ADP [cytosol] + H+ [cytosol] + Phosphate [cytosol] + Cellulose (n=6 repeating units) [cytosol]

8. Citrate transport in via Zn complex
   Citrate [extracellular space] + H+ [extracellular space] + Zinc [extracellular space] -> Citrate [cytosol] + H+ [cytosol] + Zinc [cytosol]

9. Chloride transport via proton antiport (2:1) (periplasm)
   H+ [cytosol] + 2 Chloride [extracellular space] <-> 2 Chloride [cytosol] + H+ [extracellular space]

10. COAt
   CoA [extracellular space] <-> CoA [cytosol]

11. Copper transport via ABC system, EC 3.6.3.4
   ATP [cytosol] + H2O [cytosol] + Cu2+ [extracellular space] -> ADP [cytosol] + Cu2+ [cytosol] + H+ [cytosol] + Phosphate [cytosol]

12. Cytidine transport in via proton symport
   Cytidine [extracellular space] + H+ [extracellular space] -> Cytidine [cytosol] + H+ [cytosol]

13. D-alanine transport via proton symport
   D-Alanine [extracellular space] + H+ [extracellular space] <-> D-Alanine [cytosol] + H+ [cytosol]

14. Dodecanoate transport via proton symport
   Dodecanoate (n-C12:0) [periplasm] + H+ [periplasm] -> Dodecanoate (n-C12:0) [cytosol] + H+ [cytosol]

15. Dextrin transport in via proton symport
   H+ [extracellular space] + Dextrin [extracellular space] -> H+ [cytosol] + Dextrin [cytosol]

16. Iron (II) transport via ABC system
   ATP [cytosol] + H2O [cytosol] + Fe2+ [extracellular space] -> ADP [cytosol] + Fe2+ [cytosol] + H+ [cytosol] + Phosphate [cytosol]
   Genes: WP_044285698.1

17. Ferric iron uptake, plasma membrane
   Fe3+ [extracellular space] -> Fe3+ [cytosol]

18. Folate transport via proton simport
   H+ [extracellular space] + Folate [extracellular space] <-> H+ [cytosol] + Folate [cytosol]

19. D-fructose transport via PEP:Pyr PTS
   Phosphoenolpyruvate [cytosol] + D-Fructose [extracellular space] -> D-Fructose 1-phosphate [cytosol] + Pyruvate [cytosol]

20. Glucose 1 phosphate transport via phosphate antiport
   2 Phosphate [cytosol] + D-Glucose 1-phosphate [extracellular space] -> D-Glucose 1-phosphate [cytosol] + 2 Phosphate [extracellular space]

21. Galactitol transport via PEP:Pyr PTS
   Phosphoenolpyruvate [cytosol] + Galactitol [extracellular space] -> Galactitol 1-phosphate [cytosol] + Pyruvate [cytosol]

22. L-glutamine transport via ABC system, EC 3.6.3.21
   ATP [cytosol] + H2O [cytosol] + L-Glutamine [extracellular space] -> ADP [cytosol] + L-Glutamine [cytosol] + H+ [cytosol] + Phosphate [cytosol]

23. Glycerol transport via uniport (facilitated diffusion)
   Glycerol [extracellular space] -> Glycerol [cytosol]
   Genes: WP_044285992.1

24. GMP transport inout via proton symport
   GMP [extracellular space] + H+ [extracellular space] <-> GMP [cytosol] + H+ [cytosol]

25. H2s transport (diffusion)
   Hydrogen sulfide [cytosol] -> Hydrogen sulfide [extracellular space]

26. Hexadecanoate transport via proton symport
   H+ [periplasm] + Hexadecanoate (n-C16:0) [periplasm] -> H+ [cytosol] + Hexadecanoate (n-C16:0) [cytosol]

27. L histidine reversible transport via proton symport
   H+ [extracellular space] + L-Histidine [extracellular space] <-> H+ [cytosol] + L-Histidine [cytosol]

28. Ydroxyphenylacetate transport in via proton symporter
   H+ [extracellular space] + 4-Hydroxyphenylacetate [extracellular space] <-> H+ [cytosol] + 4-Hydroxyphenylacetate [cytosol]

29. L isoleucine reversible transport via proton symport
   H+ [extracellular space] + L-Isoleucine [extracellular space] <-> H+ [cytosol] + L-Isoleucine [cytosol]

30. L leucine reversible transport via proton symport
   H+ [extracellular space] + L-Leucine [extracellular space] <-> H+ [cytosol] + L-Leucine [cytosol]

31. L LACt3
   L-Lactate [cytosol] + H+ [extracellular space] -> H+ [cytosol] + L-Lactate [extracellular space]

32. Maltose transport via ABC system, EC 3.6.3.19
   ATP [cytosol] + H2O [cytosol] + Maltose [extracellular space] -> ADP [cytosol] + H+ [cytosol] + Maltose [cytosol] + Phosphate [cytosol]

33. MALTHPabc
   ATP [cytosol] + H2O [cytosol] + Maltoheptaose [extracellular space] -> ADP [cytosol] + H+ [cytosol] + Maltoheptaose [cytosol] + Phosphate [cytosol]

34. D-mannose transport via PEP:Pyr PTS
   Phosphoenolpyruvate [cytosol] + D-Mannose [extracellular space] -> D-Mannose 6-phosphate [cytosol] + Pyruvate [cytosol]
   Genes: WP_044286163.1 or (WP_010321031.1 and WP_044285950.1 and WP_044286163.1)

35. Magnesium transport in/out via permease (no H+)
   Magnesium [extracellular space] -> Magnesium [cytosol]
   Genes: WP_044286158.1

36. Manganese transport in via proton symport
   H+ [extracellular space] + Mn2+ [extracellular space] -> H+ [cytosol] + Mn2+ [cytosol]

37. Octadecanoate transport via proton symport
   H+ [periplasm] + Octadecanoate (n-C18:0) [periplasm] -> H+ [cytosol] + Octadecanoate (n-C18:0) [cytosol]

38. Octadecenoate transport via proton symport
   H+ [periplasm] + Octadecenoate (n-C18:1) [periplasm] -> H+ [cytosol] + Octadecenoate (n-C18:1) [cytosol]

39. L phenylalanine reversible transport via proton symport
   H+ [extracellular space] + L-Phenylalanine [extracellular space] <-> H+ [cytosol] + L-Phenylalanine [cytosol]

40. D-ribose transport via ABC system, EC 3.6.3.17
   ATP [cytosol] + H2O [cytosol] + D-Ribose [extracellular space] -> ADP [cytosol] + H+ [cytosol] + Phosphate [cytosol] + D-Ribose [cytosol]

41. Riboflavin transport in via proton symport
   H+ [extracellular space] + Riboflavin [extracellular space] -> H+ [cytosol] + Riboflavin [cytosol]

42. Nicotinamide riboside transport into periplasm
   N Ribosylnicotinamide C11H15N2O5 [extracellular space] -> N Ribosylnicotinamide C11H15N2O5 [periplasm]

43. Nicotinamide riboside transport
   N Ribosylnicotinamide C11H15N2O5 [periplasm] -> N Ribosylnicotinamide C11H15N2O5 [cytosol]

44. Sulfate transport in via proton symport
   H+ [extracellular space] + Sulfate [extracellular space] -> H+ [cytosol] + Sulfate [cytosol]

45. Sulfur diffusion
   Sulfur [extracellular space] <-> Sulfur [cytosol]
   Genes: none (spontaneous)

46. Thymine transport inout via proton symport
   H+ [extracellular space] + Thymine [extracellular space] <-> H+ [cytosol] + Thymine [cytosol]

47. L threonine reversible transport via proton symport
   H+ [extracellular space] + L-Threonine [extracellular space] <-> H+ [cytosol] + L-Threonine [cytosol]

48. Trehalose transport via PEP:Pyr PTS, EC 2.7.1.69
   Phosphoenolpyruvate [cytosol] + Trehalose [extracellular space] -> Pyruvate [cytosol] + Alpha,alpha'-Trehalose 6-phosphate [cytosol]

49. Tetradecanoate transport via proton symport
   H+ [periplasm] + Tetradecanoate (n-C14:0) [periplasm] -> H+ [cytosol] + Tetradecanoate (n-C14:0) [cytosol]

50. L tyrosine reversible transport via proton symport
   H+ [extracellular space] + L-Tyrosine [extracellular space] <-> H+ [cytosol] + L-Tyrosine [cytosol]

51. UMP transport in via proton symport
   H+ [extracellular space] + UMP [extracellular space] <-> H+ [cytosol] + UMP [cytosol]

52. L valine reversible transport via proton symport
   H+ [extracellular space] + L-Valine [extracellular space] <-> H+ [cytosol] + L-Valine [cytosol]

53. Zinc transport via ABC system, EC 3.6.3.5
   ATP [cytosol] + H2O [cytosol] + Zinc [extracellular space] -> ADP [cytosol] + H+ [cytosol] + Phosphate [cytosol] + Zinc [cytosol]

54. Cobalt transport via ABC system
   ATP [cytosol] + H2O [cytosol] + Co2+ [extracellular space] -> ADP [cytosol] + Co2+ [cytosol] + H+ [cytosol] + Phosphate [cytosol]
   Genes: WP_044285598.1 and WP_044285599.1 and WP_044285600.1

55. Cobalt (Co+2) transport via diffusion (extracellular to cytoplasm)
   Co2+ [cytosol] <-> Co2+ [extracellular space]

Genes: WP_044286197.1, WP_044285598.1, WP_044285599.1, WP_044285600.1, WP_044285698.1, WP_044285992.1, WP_044286163.1, WP_010321031.1, WP_044285950.1, WP_044286158.1